L-cysteine biosynthesis in Polynucleobacter victoriensis

Class: Amino-acid biosynthesis. Proteins placed by automatic annotation (unreviewed entries).

Sub-pathway: L-cysteine from L-serine
Step 1 of 2: serine O-acetyltransferase (EC 2.3.1.30). Genes: SAMN06295916_0319 (A0A212T3Q5)
  L-serine + acetyl-CoA = O-acetyl-L-serine + CoA [RHEA:24560]
Step 2 of 2: cysteine synthase (EC 2.5.1.47). Genes: SAMN06295916_0322 (A0A212T3P9), SAMN06295916_0396 (A0A212T4P6)
  O-acetyl-L-serine + hydrogen sulfide = L-cysteine + acetate [RHEA:14829]
